# Riboflavin metabolism - Candidatus Hydrogenisulfobacillus filiaventi
KEGG pathway hfv00740
Organism: Candidatus Hydrogenisulfobacillus filiaventi (Prokaryotes > Bacteria > Clostridia > Hydrogenisulfobacillus)
Derived from the reference map by orthology, which does not show that the pathway is active here.
Class: Metabolism > Metabolism of cofactors and vitamins

Riboflavin biosynthesis, plants and bacteria, GTP => riboflavin/FMN/FAD (module M00125, partly present):
Step 1: GTP => 2,5-Diamino-6-(5-phospho-D-ribosylamino)pyrimidin-4(3H)-one. GTP + 4 H2O <=> Formate + 2,5-Diamino-6-(5-phospho-D-ribosylamino)pyrimidin-4(3H)-one + 2 Orthophosphate (R00425, EC 3.5.4.25). Catalysed by 3,4-dihydroxy 2-butanone 4-phosphate synthase / GTP cyclohydrolase II: ribBA (R50_2521).
Step 2: 2,5-Diamino-6-(5-phospho-D-ribosylamino)pyrimidin-4(3H)-one => 5-Amino-6-(5'-phosphoribosylamino)uracil. 2,5-Diamino-6-(5-phospho-D-ribosylamino)pyrimidin-4(3H)-one + H2O <=> 5-Amino-6-(5'-phosphoribosylamino)uracil + Ammonia (R03459, EC 3.5.4.26). Catalysed by diaminohydroxyphosphoribosylaminopyrimidine deaminase / 5-amino-6-(5-phosphoribosylamino)uracil reductase: ribDG (R50_2519).
Step 3: 5-Amino-6-(5'-phosphoribosylamino)uracil => 5-Amino-6-(5'-phospho-D-ribitylamino)uracil. 5-Amino-6-(5'-phospho-D-ribitylamino)uracil + NADP+ <=> 5-Amino-6-(5'-phosphoribosylamino)uracil + NADPH + H+ (R03458, EC 1.1.1.193). Catalysed by diaminohydroxyphosphoribosylaminopyrimidine deaminase / 5-amino-6-(5-phosphoribosylamino)uracil reductase: ribDG.
Step 4: 5-Amino-6-(5'-phospho-D-ribitylamino)uracil => 5-Amino-6-(1-D-ribitylamino)uracil. Reaction R07280. No gene is listed for this step.
Step 5: New starting compound: D-Ribulose 5-phosphate => L-3,4-Dihydroxybutan-2-one 4-phosphate. D-Ribulose 5-phosphate <=> L-3,4-Dihydroxybutan-2-one 4-phosphate + Formate (R07281, EC 4.1.99.12). Catalysed by 3,4-dihydroxy 2-butanone 4-phosphate synthase / GTP cyclohydrolase II: ribBA.
Step 6: 5-Amino-6-(1-D-ribitylamino)uracil + L-3,4-Dihydroxybutan-2-one 4-phosphate => 6,7-Dimethyl-8-(D-ribityl)lumazine. 5-Amino-6-(1-D-ribitylamino)uracil + L-3,4-Dihydroxybutan-2-one 4-phosphate <=> 6,7-Dimethyl-8-(D-ribityl)lumazine + 2 H2O + Orthophosphate (R04457, EC 2.5.1.78). Catalysed by 6,7-dimethyl-8-ribityllumazine synthase: ribH (R50_2522).
Step 7: 6,7-Dimethyl-8-(D-ribityl)lumazine => Riboflavin. 2 6,7-Dimethyl-8-(D-ribityl)lumazine <=> Riboflavin + 5-Amino-6-(1-D-ribitylamino)uracil (R00066, EC 2.5.1.9). Catalysed by riboflavin synthase: ribE (R50_2520).
Step 8: Riboflavin => FMN. ATP + Riboflavin <=> ADP + FMN (R00549, EC 2.7.1.26). Catalysed by riboflavin kinase / FMN adenylyltransferase: R50_1269.
Step 9: FMN => FAD. ATP + FMN <=> Diphosphate + FAD (R00161, EC 2.7.7.2). Catalysed by riboflavin kinase / FMN adenylyltransferase: R50_1269.

Further reactions:
  Dimethylallyl diphosphate => Dimethylallyl phosphate. Dimethylallyl diphosphate + H2O <=> Dimethylallyl phosphate + Orthophosphate (R12896, EC 3.6.1.-). Catalysed by ADP-ribose diphosphatase: R50_1016, R50_1162.
